UDP-alpha-D-glucuronate biosynthesis in Aquicella lusitana

Class: Nucleotide-sugar biosynthesis. Proteins placed by automatic annotation (unreviewed entries).

Sub-pathway: UDP-alpha-D-glucuronate from UDP-alpha-D-glucose
Step 1 of 1: UDP-glucose 6-dehydrogenase (EC 1.1.1.22). Genes: C8D86_10376 (A0A370GX34)
  UDP-alpha-D-glucose + 2 NAD(+) + H2O = UDP-alpha-D-glucuronate + 2 NADH + 3 H(+) [RHEA:23596]
